GDP-L-fucose biosynthesis via de novo pathway in Branchiostoma lanceolatum

Class: Nucleotide-sugar biosynthesis. Proteins placed by automatic annotation (unreviewed entries).

Other members. Genes: TSTA3 (BLAG_LOCUS10959, A0A8J9Z9D9), TSTA3 (BLAG_LOCUS20210, A0A8K0A333), TSTA3 (BLAG_LOCUS12389, A0A8K0EGH5), TSTA3 (BLAG_LOCUS12387, A0A8K0EKM8), GMDS (BLAG_LOCUS22767, A0A8K0EXV6)
